Pathway: Pantothenate and CoA biosynthesis - Buttiauxella agrestis
KEGG pathway bage00770
Organism: Buttiauxella agrestis (Prokaryotes > Bacteria > Enterobacteria > Buttiauxella)
Genes are placed on KEGG's reference pathway by orthology. The organism may not use every step.
Only part of this genome's gene assignments is listed here.
Class: Metabolism > Metabolism of cofactors and vitamins

Pantothenate biosynthesis, valine/L-aspartate => pantothenate (module M00119, complete in this genome):
(1) L-Valine <=> 3-Methyl-2-oxobutanoic acid. L-Valine + 2-Oxoglutarate <=> 3-Methyl-2-oxobutanoic acid + L-Glutamate (R01214, EC 2.6.1.42). Catalysed by branched-chain amino acid aminotransferase: BADSM9389_40230.
(2) 3-Methyl-2-oxobutanoic acid => 2-Dehydropantoate. 5,10-Methylenetetrahydrofolate + 3-Methyl-2-oxobutanoic acid + H2O <=> Tetrahydrofolate + 2-Dehydropantoate (R01226, EC 2.1.2.11). Catalysed by 3-methyl-2-oxobutanoate hydroxymethyltransferase: panB (BADSM9389_34120).
(3) 2-Dehydropantoate <=> (R)-Pantoate. (R)-Pantoate + NADP+ <=> 2-Dehydropantoate + NADPH + H+ (R02472, EC 1.1.1.169). Catalysed by 2-dehydropantoate 2-reductase: BADSM9389_32190.
(4) New starting compound: L-Aspartate => beta-Alanine. L-Aspartate <=> beta-Alanine + CO2 (R00489, EC 4.1.1.11). Catalysed by aspartate 1-decarboxylase: panD (BADSM9389_34140).
(5) (R)-Pantoate + beta-Alanine => Pantothenate. ATP + (R)-Pantoate + beta-Alanine <=> AMP + Diphosphate + Pantothenate (R02473, EC 6.3.2.1). Catalysed by pantoate--beta-alanine ligase: BADSM9389_34130.

Coenzyme A biosynthesis, pantothenate => CoA (module M00120, complete in this genome):
(1) Pantothenate => D-4'-Phosphopantothenate. ATP + Pantothenate <=> ADP + D-4'-Phosphopantothenate (R03018, EC 2.7.1.33). Catalysed by type I pantothenate kinase: BADSM9389_39440.
(2) D-4'-Phosphopantothenate => (R)-4'-Phosphopantothenoyl-L-cysteine. CTP + D-4'-Phosphopantothenate + L-Cysteine <=> CMP + Diphosphate + (R)-4'-Phosphopantothenoyl-L-cysteine (R04231, EC 6.3.2.5). Catalysed by phosphopantothenoylcysteine decarboxylase / phosphopantothenate---cysteine ligase: BADSM9389_41190.
(3) (R)-4'-Phosphopantothenoyl-L-cysteine => Pantetheine 4'-phosphate. (R)-4'-Phosphopantothenoyl-L-cysteine <=> Pantetheine 4'-phosphate + CO2 (R03269, EC 4.1.1.36). Catalysed by phosphopantothenoylcysteine decarboxylase / phosphopantothenate---cysteine ligase: BADSM9389_41190.
(4) Pantetheine 4'-phosphate <=> Dephospho-CoA. ATP + Pantetheine 4'-phosphate <=> Diphosphate + Dephospho-CoA (R03035, EC 2.7.7.3). Catalysed by pantetheine-phosphate adenylyltransferase: BADSM9389_41140.
(5) Dephospho-CoA => CoA. ATP + Dephospho-CoA <=> ADP + CoA (R00130, EC 2.7.1.24). Catalysed by dephospho-CoA kinase: BADSM9389_34460.

Further reactions:
* Pantetheine 4'-phosphate <=> Dephospho-CoA. Dephospho-CoA + H2O <=> Pantetheine 4'-phosphate + AMP (R03036, EC 3.6.1.9). Catalysed by nucleoside triphosphate diphosphatase: BADSM9389_09060.
* CoA + Apo-[acyl-carrier protein] => Acyl-carrier protein + Adenosine 3',5'-bisphosphate. CoA + Apo-[acyl-carrier protein] <=> Adenosine 3',5'-bisphosphate + Acyl-carrier protein (R01625, EC 2.7.8.7). Catalysed by holo-[acyl-carrier protein] synthase: acpS (BADSM9389_10470); enterobactin synthetase component D / holo-[acyl-carrier protein] synthase: BADSM9389_31010.
* Acyl-carrier protein => Pantetheine 4'-phosphate + Apo-[acyl-carrier protein]. Acyl-carrier protein + H2O <=> Pantetheine 4'-phosphate + Apo-[acyl-carrier protein] (R01623, EC 3.1.4.14). Catalysed by acyl carrier protein phosphodiesterase: BADSM9389_32420.
* Pyruvate => (S)-2-Acetolactate. (S)-2-Acetolactate + CO2 <=> 2 Pyruvate (R00226, EC 2.2.1.6). Catalysed by acetolactate synthase I/II/III large subunit: BADSM9389_30830, BADSM9389_34710, BADSM9389_40250; acetolactate synthase I/III small subunit: BADSM9389_30820, ilvN (BADSM9389_34700); acetolactate synthase II small subunit: BADSM9389_40240.
* (S)-2-Acetolactate => (R)-2,3-Dihydroxy-3-methylbutanoate. (R)-2,3-Dihydroxy-3-methylbutanoate + NADP+ <=> (S)-2-Acetolactate + NADPH + H+ (R04439, EC 1.1.1.86). Catalysed by ketol-acid reductoisomerase: BADSM9389_40190.
* (R)-2,3-Dihydroxy-3-methylbutanoate => 3-Methyl-2-oxobutanoic acid. (R)-2,3-Dihydroxy-3-methylbutanoate <=> 3-Methyl-2-oxobutanoic acid + H2O (R04441, EC 4.2.1.9). Catalysed by dihydroxy-acid dehydratase: ilvD (BADSM9389_06410), BADSM9389_40220.
* Pantetheine => Pantetheine 4'-phosphate. ATP + Pantetheine <=> ADP + Pantetheine 4'-phosphate (R02971, EC 2.7.1.33). Catalysed by type I pantothenate kinase: BADSM9389_39440.
* N-((R)-Pantothenoyl)-L-cysteine => (R)-4'-Phosphopantothenoyl-L-cysteine. ATP + N-((R)-Pantothenoyl)-L-cysteine <=> ADP + (R)-4'-Phosphopantothenoyl-L-cysteine (R04391, EC 2.7.1.33). Catalysed by type I pantothenate kinase: BADSM9389_39440.

Modules complete in this genome:
* Valine/isoleucine biosynthesis, pyruvate => valine / 2-oxobutanoate => isoleucine (M00019)
* Pantothenate biosynthesis, valine/L-aspartate => pantothenate (M00119)
* Coenzyme A biosynthesis, pantothenate => CoA (M00120)
